Acetoin degradation in Nocardia arthritidis

Class: Ketone degradation. Proteins placed by automatic annotation (unreviewed entries).

Other members. Genes: F5544_29675 (A0A6G9YKV4)
